Cell Envelope Biosynthesis in Brevibacterium sandarakinum DSM 22082
Subsystem of EMBL GEMs Brevibacterium sandarakinum DSM 22082, a genome-scale metabolic model of Brevibacterium sandarakinum DSM 22082. It holds 93 reactions and 36 genes.
The model file names no subsystems; reactions are grouped by the subsystem or pathway that their identifiers have in BiGG, VMH, KEGG or MetaCyc, so a group may be only a fragment of its pathway.

1. 3-oxoacyl-[acyl-carrier-protein] reductase (n-C4:0) (3OAR40), EC 1.1.1.100
   Acetoacetyl-ACP + H+ + NADPH <=> (3R)-3-Hydroxyacyl-[acyl-carrier protein] + NADP+  (cytosol)
   Genes: WP_092102668.1 or WP_092104794.1 or WP_092105080.1 or WP_092107591.1 or WP_092108801.1

2. 3-hydroxyacyl-[acyl-carrier-protein] dehydratase (n-C4:0) (3HAD40), EC 4.2.1.58
   (3R)-3-Hydroxyacyl-[acyl-carrier protein] => But-2-enoyl-[acyl-carrier protein] + H2O  (cytosol)

3. Enoyl-[acyl-carrier-protein] reductase (NADH) (n-C4:0) (EAR40x), EC 2.3.1.-
   But-2-enoyl-[acyl-carrier protein] + H+ + NADH => Butyryl-ACP (n-C4:0ACP) + NAD+  (cytosol)
   Genes: WP_092105517.1

4. 3-oxoacyl-[acyl-carrier-protein] synthase (n-C6:0) (3OAS60), EC 2.3.1.86
   Butyryl-ACP (n-C4:0ACP) + H+ + Malonyl-[acyl-carrier protein] => 3-Oxohexanoyl-[acyl-carrier protein] + Acyl carrier protein + CO2  (cytosol)
   Genes: WP_092108492.1

5. 3-oxoacyl-[acyl-carrier-protein] reductase (n-C6:0) (3OAR60), EC 2.3.1.86
   3-Oxohexanoyl-[acyl-carrier protein] + H+ + NADPH <=> (R)-3-Hydroxyhexanoyl-[acyl-carrier protein] + NADP+  (cytosol)
   Genes: WP_092102668.1 or WP_092104794.1 or WP_092105080.1 or WP_092107591.1 or WP_092108801.1

6. 3-hydroxyacyl-[acyl-carrier-protein] dehydratase (n-C6:0) (3HAD60), EC 4.2.1.59
   (R)-3-Hydroxyhexanoyl-[acyl-carrier protein] => H2O + Trans-Hex-2-enoyl-[acyl-carrier protein]  (cytosol)

7. Enoyl-[acyl-carrier-protein] reductase (NADH) (n-C6:0) (EAR60x), EC 2.3.1.-
   H+ + NADH + Trans-Hex-2-enoyl-[acyl-carrier protein] => Hexanoyl-ACP (n-C6:0ACP) + NAD+  (cytosol)
   Genes: WP_092105517.1

8. 3-oxoacyl-[acyl-carrier-protein] synthase (n-C8:0) (3OAS80), EC 2.3.1.86
   H+ + Hexanoyl-ACP (n-C6:0ACP) + Malonyl-[acyl-carrier protein] => 3-Oxooctanoyl-[acyl-carrier protein] + Acyl carrier protein + CO2  (cytosol)
   Genes: WP_092108492.1

9. 3-oxoacyl-[acyl-carrier-protein] reductase (n-C8:0) (3OAR80), EC 2.3.1.86
   3-Oxooctanoyl-[acyl-carrier protein] + H+ + NADPH <=> (R)-3-Hydroxyoctanoyl-[acyl-carrier protein] + NADP+  (cytosol)
   Genes: WP_092102668.1 or WP_092104794.1 or WP_092105080.1 or WP_092107591.1 or WP_092108801.1

10. Acyl-[acyl-carrier-protein] synthetase (n-C14:0) (AACPS1), EC 6.2.1.20
   Acyl carrier protein + ATP + Tetradecanoate (n-C14:0) => AMP + Myristoyl-ACP (n-C14:0ACP) + Diphosphate  (cytosol)
   Genes: WP_092107992.1

11. 3-oxoacyl-[acyl-carrier-protein] synthase (n-C16:0) (3OAS160), EC 2.3.1.86
   H+ + Malonyl-[acyl-carrier protein] + Myristoyl-ACP (n-C14:0ACP) => 3-Oxohexadecanoyl-[acyl-carrier protein] + Acyl carrier protein + CO2  (cytosol)
   Genes: WP_092108492.1

12. 3-oxoacyl-[acyl-carrier-protein] reductase (n-C16:0) (3OAR160), EC 2.3.1.86
   3-Oxohexadecanoyl-[acyl-carrier protein] + H+ + NADPH <=> R-3-hydroxypalmitoyl-[acyl-carrier protein] + NADP+  (cytosol)
   Genes: WP_092102668.1 or WP_092104794.1 or WP_092105080.1 or WP_092107591.1 or WP_092108801.1

13. 3-hydroxyacyl-[acyl-carrier-protein] dehydratase (n-C16:0) (3HAD160), EC 4.2.1.59
   R-3-hydroxypalmitoyl-[acyl-carrier protein] => H2O + Trans-Hexadec-2-enoyl-[acyl-carrier protein]  (cytosol)

14. Enoyl-[acyl-carrier-protein] reductase (NADH) (n-C16:0) (EAR160x), EC 1.3.1.9
   H+ + NADH + Trans-Hexadec-2-enoyl-[acyl-carrier protein] => NAD+ + Palmitoyl-ACP (n-C16:0ACP)  (cytosol)
   Genes: WP_092105517.1

15. 3-oxoacyl-[acyl-carrier-protein] synthase (n-C18:0) (3OAS180), EC 2.3.1.41
   H+ + Malonyl-[acyl-carrier protein] + Palmitoyl-ACP (n-C16:0ACP) => 3-Oxooctadecanoyl-[acyl-carrier protein] + Acyl carrier protein + CO2  (cytosol)
   Genes: WP_092108492.1

16. 3-oxoacyl-[acyl-carrier-protein] reductase (n-C18:0) (3OAR180), EC 1.1.1.100
   3-Oxooctadecanoyl-[acyl-carrier protein] + H+ + NADPH <=> (R)-3-Hydroxyoctadecanoyl-[acyl-carrier protein] + NADP+  (cytosol)
   Genes: WP_092102668.1 or WP_092104794.1 or WP_092105080.1 or WP_092107591.1 or WP_092108801.1

17. 3-hydroxyacyl-[acyl-carrier-protein] dehydratase (n-C18:0) (3HAD180), EC 4.2.1.61
   (R)-3-Hydroxyoctadecanoyl-[acyl-carrier protein] => H2O + Trans-octadec-2-enoyl-[acyl-carrier protein]  (cytosol)

18. Enoyl-[acyl-carrier-protein] reductase (NADH) (n-C18:0) (EAR180x), EC 1.3.1.9
   H+ + NADH + Trans-octadec-2-enoyl-[acyl-carrier protein] => NAD+ + Octadecanoyl-ACP (n-C18:0ACP)  (cytosol)
   Genes: WP_092105517.1

19. Acyl-[acyl-carrier-protein] synthetase  (n-C14:1) (AACPS2), EC 6.2.1.20
   Acyl carrier protein + ATP + Tetradecenoate (n-C14:1) => AMP + Diphosphate + Cis-tetradec-7-enoyl-[acyl-carrier protein] (n-C14:1)  (cytosol)
   Genes: WP_092107992.1

20. 3-oxoacyl-[acyl-carrier-protein] synthase (n-C16:1) (3OAS161), EC 2.3.1.41
   H+ + Malonyl-[acyl-carrier protein] + Cis-tetradec-7-enoyl-[acyl-carrier protein] (n-C14:1) => 3-oxo-cis-palm-9-eoyl-[acyl-carrier protein] + Acyl carrier protein + CO2  (cytosol)
   Genes: WP_092108492.1

21. 3-oxoacyl-[acyl-carrier-protein] reductase (n-C16:1) (3OAR161), EC 1.1.1.100
   3-oxo-cis-palm-9-eoyl-[acyl-carrier protein] + H+ + NADPH => (R)-3-hydroxy-cis-palm-9-eoyl-[acyl-carrier protein] + NADP+  (cytosol)
   Genes: WP_092102668.1 or WP_092104794.1 or WP_092105080.1 or WP_092107591.1 or WP_092108801.1

22. 3-hydroxyacyl-[acyl-carrier-protein] dehydratase (n-C16:1) (3HAD161), EC 4.2.1.61
   (R)-3-hydroxy-cis-palm-9-eoyl-[acyl-carrier protein] => H2O + Trans-3-cis-9-palmitoleoyl-[acyl-carrier protein]  (cytosol)

23. Enoyl-[acyl-carrier-protein] reductase (NADH) (n-C16:1) (EAR161x), EC 1.3.1.9
   H+ + NADH + Trans-3-cis-9-palmitoleoyl-[acyl-carrier protein] => Cis-hexadec-9-enoyl-[acyl-carrier protein] (n-C16:1) + NAD+  (cytosol)
   Genes: WP_092105517.1

24. 3-oxoacyl-[acyl-carrier-protein] synthase (n-C18:1) (3OAS181), EC 2.3.1.179
   H+ + Cis-hexadec-9-enoyl-[acyl-carrier protein] (n-C16:1) + Malonyl-[acyl-carrier protein] => 3-oxo-cis-vacc-11-enoyl-[acyl-carrier protein] + Acyl carrier protein + CO2  (cytosol)
   Genes: WP_092108492.1

25. 3-oxoacyl-[acyl-carrier-protein] reductase (n-C18:1) (3OAR181), EC 1.1.1.100
   3-oxo-cis-vacc-11-enoyl-[acyl-carrier protein] + H+ + NADPH => (R)-3-hydroxy-cis-vacc-11-enoyl-[acyl-carrier protein] + NADP+  (cytosol)
   Genes: WP_092102668.1 or WP_092104794.1 or WP_092105080.1 or WP_092107591.1 or WP_092108801.1

26. 3-hydroxyacyl-[acyl-carrier-protein] dehydratase (n-C18:1) (3HAD181), EC 4.2.1.61
   (R)-3-hydroxy-cis-vacc-11-enoyl-[acyl-carrier protein] => H2O + Trans-3-cis-11-vacceoyl-[acyl-carrier protein]  (cytosol)

27. Enoyl-[acyl-carrier-protein] reductase (NADH) (n-C18:1) (EAR181x), EC 1.3.1.9
   H+ + NADH + Trans-3-cis-11-vacceoyl-[acyl-carrier protein] => NAD+ + Cis-octadec-11-enoyl-[acyl-carrier protein] (n-C18:1)  (cytosol)
   Genes: WP_092105517.1

28. Acyl-[acyl-carrier-protein] synthetase  (n-C16:0) (AACPS3), EC 6.2.1.20
   Acyl carrier protein + ATP + Hexadecanoate (n-C16:0) => AMP + Palmitoyl-ACP (n-C16:0ACP) + Diphosphate  (cytosol)
   Genes: WP_092107992.1

29. Acyl-[acyl-carrier-protein] synthetase  (n-C16:1) (AACPS4)
   Acyl carrier protein + ATP + Hexadecenoate (n-C16:1) => AMP + Cis-hexadec-9-enoyl-[acyl-carrier protein] (n-C16:1) + Diphosphate  (cytosol)
   Genes: WP_092107992.1

30. Acyl-[acyl-carrier-protein] synthetase  (n-C18:1) (AACPS5)
   Acyl carrier protein + ATP + Octadecenoate (n-C18:1) => AMP + Cis-octadec-11-enoyl-[acyl-carrier protein] (n-C18:1) + Diphosphate  (cytosol)
   Genes: WP_092107992.1

31. Acyl-[acyl-carrier-protein] synthetase  (n-C18:0) (AACPS6), EC 6.2.1.20
   Acyl carrier protein + ATP + Octadecanoate (n-C18:0) => AMP + Octadecanoyl-ACP (n-C18:0ACP) + Diphosphate  (cytosol)
   Genes: WP_092107992.1

32. Acyl-[acyl-carrier-protein] synthetase  (n-C12:0) (AACPS7), EC 6.2.1.
   Acyl carrier protein + ATP + Dodecanoate (n-C12:0) => AMP + Dodecanoyl-ACP (n-C12:0ACP) + Diphosphate  (cytosol)
   Genes: WP_092107992.1

33. 3-oxoacyl-[acyl-carrier-protein] synthase (n-C14:0) (3OAS140), EC 2.3.1.86
   Dodecanoyl-ACP (n-C12:0ACP) + H+ + Malonyl-[acyl-carrier protein] => 3-Oxotetradecanoyl-[acyl-carrier protein] + Acyl carrier protein + CO2  (cytosol)
   Genes: WP_092108492.1

34. 3-oxoacyl-[acyl-carrier-protein] reductase (n-C14:0) (3OAR140), EC 2.3.1.86
   3-Oxotetradecanoyl-[acyl-carrier protein] + H+ + NADPH <=> (R)-3-Hydroxytetradecanoyl-[acyl-carrier protein] + NADP+  (cytosol)
   Genes: WP_092102668.1 or WP_092104794.1 or WP_092105080.1 or WP_092107591.1 or WP_092108801.1

35. Acyl-[acyl-carrier-protein] synthetase  (n-C10:0) (AACPS8), EC 6.2.1.20
   Acyl carrier protein + ATP + Decanoate (n-C10:0) => AMP + Decanoyl-ACP (n-C10:0ACP) + Diphosphate  (cytosol)
   Genes: WP_092107992.1

36. 3-oxoacyl-[acyl-carrier-protein] synthase (n-C12:0) (3OAS120), EC 2.3.1.86
   Decanoyl-ACP (n-C10:0ACP) + H+ + Malonyl-[acyl-carrier protein] => 3-Oxododecanoyl-[acyl-carrier protein] + Acyl carrier protein + CO2  (cytosol)
   Genes: WP_092108492.1

37. 3-oxoacyl-[acyl-carrier-protein] reductase (n-C12:0) (3OAR120), EC 2.3.1.86
   3-Oxododecanoyl-[acyl-carrier protein] + H+ + NADPH <=> (R)-3-Hydroxydodecanoyl-[acyl-carrier protein] + NADP+  (cytosol)
   Genes: WP_092102668.1 or WP_092104794.1 or WP_092105080.1 or WP_092107591.1 or WP_092108801.1

38. Acyl-[acyl-carrier-protein] synthetase  (n-C8:0) (AACPS9), EC 6.2.1.
   Acyl carrier protein + ATP + Octanoate (n-C8:0) => AMP + Octanoyl-ACP (n-C8:0ACP) + Diphosphate  (cytosol)
   Genes: WP_092107992.1

39. 3-oxoacyl-[acyl-carrier-protein] synthase (n-C10:0) (3OAS100), EC 2.3.1.86
   H+ + Malonyl-[acyl-carrier protein] + Octanoyl-ACP (n-C8:0ACP) => 3-Oxodecanoyl-[acyl-carrier protein] + Acyl carrier protein + CO2  (cytosol)
   Genes: WP_092108492.1

40. 3-oxoacyl-[acyl-carrier-protein] reductase (n-C10:0) (3OAR100), EC 2.3.1.86
   3-Oxodecanoyl-[acyl-carrier protein] + H+ + NADPH <=> (R)-3-Hydroxydecanoyl-[acyl-carrier protein] + NADP+  (cytosol)
   Genes: WP_092102668.1 or WP_092104794.1 or WP_092105080.1 or WP_092107591.1 or WP_092108801.1

41. 3-hydroxyacyl-[acyl-carrier-protein] dehydratase (n-C10:0) (3HAD100), EC 4.2.1.59
   (R)-3-Hydroxydecanoyl-[acyl-carrier protein] => H2O + Trans-Dec-2-enoyl-[acyl-carrier protein]  (cytosol)

42. Enoyl-[acyl-carrier-protein] reductase (NADH) (n-C10:0) (EAR100x), EC 2.3.1.-
   H+ + NADH + Trans-Dec-2-enoyl-[acyl-carrier protein] => Decanoyl-ACP (n-C10:0ACP) + NAD+  (cytosol)
   Genes: WP_092105517.1

43. Trans-2-decenoyl-ACP isomerase (T2DECAI)
   Trans-Dec-2-enoyl-[acyl-carrier protein] <=> Cis-dec-3-enoyl-[acyl-carrier protein] (n-C10:1)  (cytosol)

44. 3-oxoacyl-[acyl-carrier-protein] synthase (n-C12:1) (3OAS121), EC 2.3.1.41
   Cis-dec-3-enoyl-[acyl-carrier protein] (n-C10:1) + H+ + Malonyl-[acyl-carrier protein] => 3-oxo-cis-dodec-5-enoyl-[acyl-carrier protein] + Acyl carrier protein + CO2  (cytosol)
   Genes: WP_092108492.1

45. 3-oxoacyl-[acyl-carrier-protein] reductase (n-C12:1) (3OAR121), EC 1.1.1.100
   3-oxo-cis-dodec-5-enoyl-[acyl-carrier protein] + H+ + NADPH => (R)-3-hydroxy-cis-dodec-5-enoyl-[acyl-carrier protein] + NADP+  (cytosol)
   Genes: WP_092102668.1 or WP_092104794.1 or WP_092105080.1 or WP_092107591.1 or WP_092108801.1

46. 3-hydroxyacyl-[acyl-carrier-protein] dehydratase (n-C12:1) (3HAD121), EC 4.2.1.61
   (R)-3-hydroxy-cis-dodec-5-enoyl-[acyl-carrier protein] => H2O + Trans-3-cis-5-dodecenoyl-[acyl-carrier protein]  (cytosol)

47. Enoyl-[acyl-carrier-protein] reductase (NADH) (n-C12:1) (EAR121x), EC 1.3.1.9
   H+ + NADH + Trans-3-cis-5-dodecenoyl-[acyl-carrier protein] => Cis-dodec-5-enoyl-[acyl-carrier protein] (n-C12:1) + NAD+  (cytosol)
   Genes: WP_092105517.1

48. 3-oxoacyl-[acyl-carrier-protein] synthase (n-C14:1) (3OAS141), EC 2.3.1.41
   Cis-dodec-5-enoyl-[acyl-carrier protein] (n-C12:1) + H+ + Malonyl-[acyl-carrier protein] => 3-oxo-cis-myristol-7-eoyl-[acyl-carrier protein] + Acyl carrier protein + CO2  (cytosol)
   Genes: WP_092108492.1

49. 3-oxoacyl-[acyl-carrier-protein] reductase (n-C14:1) (3OAR141), EC 1.1.1.100
   3-oxo-cis-myristol-7-eoyl-[acyl-carrier protein] + H+ + NADPH => (R)-3-hydroxy-cis-myristol-7-eoyl-[acyl-carrier protein] + NADP+  (cytosol)
   Genes: WP_092102668.1 or WP_092104794.1 or WP_092105080.1 or WP_092107591.1 or WP_092108801.1

50. 3-hydroxyacyl-[acyl-carrier-protein] dehydratase (n-C14:1) (3HAD141), EC 4.2.1.61
   (R)-3-hydroxy-cis-myristol-7-eoyl-[acyl-carrier protein] => H2O + Trans-3-cis-7-myristoleoyl-[acyl-carrier protein]  (cytosol)

51. Enoyl-[acyl-carrier-protein] reductase (NADH) (n-C14:1) (EAR141x), EC 1.3.1.9
   H+ + NADH + Trans-3-cis-7-myristoleoyl-[acyl-carrier protein] => NAD+ + Cis-tetradec-7-enoyl-[acyl-carrier protein] (n-C14:1)  (cytosol)
   Genes: WP_092105517.1

52. D-alanine-D-alanine ligase (reversible) (ALAALAr), EC 6.3.2.4
   2 D-Alanine + ATP <=> ADP + D-Alanyl-D-alanine + H+ + Phosphate  (cytosol)
   Genes: WP_092107184.1

53. UDP-N-acetylmuramoyl-L-alanyl-D-glutamyl-meso-2,6-diaminopimeloyl-D-alanyl-D-alanine synthetase (UGMDDS), EC 6.3.2.10
   D-Alanyl-D-alanine + ATP + UDP-N-acetylmuramoyl-L-alanyl-D-gamma-glutamyl-meso-2,6-diaminopimelate => ADP + H+ + Phosphate + UDP-N-acetylmuramoyl-L-alanyl-D-glutamyl-meso-2,6-diaminopimeloyl-D-alanyl-D-alanine  (cytosol)
   Genes: WP_092107644.1

54. Phospho-N-acetylmuramoyl-pentapeptide-transferase (meso-2,6-diaminopimelate) (PAPPT3), EC 2.7.8.13
   Undecaprenyl phosphate + UDP-N-acetylmuramoyl-L-alanyl-D-glutamyl-meso-2,6-diaminopimeloyl-D-alanyl-D-alanine => Undecaprenyl-diphospho-N-acetylmuramoyl-L-alanyl-D-glutamyl-meso-2,6-diaminopimeloyl-D-alanyl-D-alanine + UMP  (cytosol)
   Genes: WP_092107646.1

55. UDP-N-acetylglucosamine-N-acetylmuramyl-(pentapeptide)pyrophosphoryl-undecaprenol N-acetylglucosamine transferase (UAGPT3), EC 2.4.1.227
   UDP-N-acetyl-D-glucosamine + Undecaprenyl-diphospho-N-acetylmuramoyl-L-alanyl-D-glutamyl-meso-2,6-diaminopimeloyl-D-alanyl-D-alanine => H+ + Undecaprenyl-diphospho-N-acetylmuramoyl-(N-acetylglucosamine)-L-ala-D-glu-meso-2,6-diaminopimeloyl-D-ala-D-ala + UDP  (cytosol)
   Genes: WP_092107652.1

56. Fatty-acid-CoA ligase (decanoate transport via vectoral Co-A coupling) (FACOAL100t2pp)
   ATP [cytosol] + CoA [cytosol] + Decanoate (n-C10:0) [periplasm] + H+ [periplasm] => AMP [cytosol] + Decanoyl-CoA (n-C10:0CoA) [cytosol] + H+ [cytosol] + Diphosphate [cytosol]
   Genes: WP_092102673.1 or WP_092104958.1 or WP_092105082.1 or WP_092105201.1 or WP_092106268.1 or WP_092108460.1 or WP_092108510.1

57. Fatty-acid-CoA thioesterase (decanoate) (FACOAE100), EC 3.1.2.2
   Decanoyl-CoA (n-C10:0CoA) + H2O => CoA + Decanoate (n-C10:0) + H+  (cytosol)
   Genes: WP_092101650.1

58. Fatty-acid-CoA ligase (dodecanoate transport via vectoral Co-A coupling) (FACOAL120t2pp)
   ATP [cytosol] + CoA [cytosol] + Dodecanoate (n-C12:0) [periplasm] + H+ [periplasm] => AMP [cytosol] + Dodecanoyl-CoA (n-C12:0CoA) [cytosol] + H+ [cytosol] + Diphosphate [cytosol]
   Genes: WP_092102673.1 or WP_092104958.1 or WP_092105082.1 or WP_092105201.1 or WP_092106268.1 or WP_092108460.1 or WP_092108510.1

59. Fatty-acid-CoA thioesterase (dodecanoate) (FACOAE120), EC 3.1.2.2
   Dodecanoyl-CoA (n-C12:0CoA) + H2O => CoA + Dodecanoate (n-C12:0) + H+  (cytosol)
   Genes: WP_092101650.1

60. Fatty-acid-CoA ligase (tetradecanoate transport via vectoral Co-A coupling) (FACOAL140t2pp)
   ATP [cytosol] + CoA [cytosol] + H+ [periplasm] + Tetradecanoate (n-C14:0) [periplasm] => AMP [cytosol] + H+ [cytosol] + Diphosphate [cytosol] + Tetradecanoyl-CoA (n-C14:0CoA) [cytosol]
   Genes: WP_092102673.1 or WP_092104958.1 or WP_092105082.1 or WP_092105201.1 or WP_092106268.1 or WP_092108460.1 or WP_092108510.1

61. Fatty-acid-CoA thioesterase (tetradecanoate) (FACOAE140), EC 3.1.2.2
   H2O + Tetradecanoyl-CoA (n-C14:0CoA) => CoA + H+ + Tetradecanoate (n-C14:0)  (cytosol)
   Genes: WP_092101650.1

62. Fatty-acid-CoA ligase (tetradecenoate transport via vectoral Co-A coupling) (FACOAL141t2pp)
   ATP [cytosol] + CoA [cytosol] + H+ [periplasm] + Tetradecenoate (n-C14:1) [periplasm] => AMP [cytosol] + H+ [cytosol] + Diphosphate [cytosol] + Tetradecenoyl-CoA (n-C14:1CoA) [cytosol]
   Genes: WP_092102673.1 or WP_092104958.1 or WP_092105082.1 or WP_092106268.1 or WP_092108460.1 or WP_092108510.1

63. Fatty-acid-CoA thioesterase (tetradecenoate) (FACOAE141)
   H2O + Tetradecenoyl-CoA (n-C14:1CoA) => CoA + H+ + Tetradecenoate (n-C14:1)  (cytosol)
   Genes: WP_092101650.1

64. Fatty-acid-CoA ligase (hexadecanoate transport via vectoral Co-A coupling) (FACOAL160t2pp)
   ATP [cytosol] + CoA [cytosol] + H+ [periplasm] + Hexadecanoate (n-C16:0) [periplasm] => AMP [cytosol] + H+ [cytosol] + Palmitoyl-CoA (n-C16:0CoA) [cytosol] + Diphosphate [cytosol]
   Genes: WP_092102673.1 or WP_092104958.1 or WP_092105082.1 or WP_092105201.1 or WP_092106268.1 or WP_092108460.1 or WP_092108510.1

65. Fatty-acid-CoA thioesterase (hexadecanoate) (FACOAE160), EC 3.1.2.22
   H2O + Palmitoyl-CoA (n-C16:0CoA) => CoA + H+ + Hexadecanoate (n-C16:0)  (cytosol)
   Genes: WP_092101650.1

66. Fatty-acid-CoA ligase (hexadecenoate transport via vectoral Co-A coupling) (FACOAL161t2pp)
   ATP [cytosol] + CoA [cytosol] + H+ [periplasm] + Hexadecenoate (n-C16:1) [periplasm] => AMP [cytosol] + H+ [cytosol] + Hexadecenoyl-CoA (n-C16:1CoA) [cytosol] + Diphosphate [cytosol]
   Genes: WP_092102673.1 or WP_092104958.1 or WP_092105082.1 or WP_092106268.1 or WP_092108460.1 or WP_092108510.1

67. Fatty-acid-CoA thioesterase (hexadecenoate) (FACOAE161)
   H2O + Hexadecenoyl-CoA (n-C16:1CoA) => CoA + H+ + Hexadecenoate (n-C16:1)  (cytosol)
   Genes: WP_092101650.1

68. Fatty-acid-CoA ligase (octadecanoate transport via vectoral Co-A coupling) (FACOAL180t2pp)
   ATP [cytosol] + CoA [cytosol] + H+ [periplasm] + Octadecanoate (n-C18:0) [periplasm] => AMP [cytosol] + H+ [cytosol] + Diphosphate [cytosol] + Stearoyl-CoA (n-C18:0CoA) [cytosol]
   Genes: WP_092102673.1 or WP_092104958.1 or WP_092105082.1 or WP_092106268.1 or WP_092108460.1 or WP_092108510.1

69. Fatty-acid-CoA thioesterase (octadecanoate) (FACOAE180), EC 3.1.2.2
   H2O + Stearoyl-CoA (n-C18:0CoA) => CoA + H+ + Octadecanoate (n-C18:0)  (cytosol)
   Genes: WP_092101650.1

70. Fatty-acid-CoA ligase (octadecenoate transport via vectoral Co-A coupling) (FACOAL181t2pp)
   ATP [cytosol] + CoA [cytosol] + H+ [periplasm] + Octadecenoate (n-C18:1) [periplasm] => AMP [cytosol] + H+ [cytosol] + Octadecenoyl-CoA (n-C18:1CoA) [cytosol] + Diphosphate [cytosol]
   Genes: WP_092102673.1 or WP_092104958.1 or WP_092105082.1 or WP_092106268.1 or WP_092108460.1 or WP_092108510.1

71. Fatty-acid-CoA thioesterase (octadecenoate) (FACOAE181)
   H2O + Octadecenoyl-CoA (n-C18:1CoA) => CoA + H+ + Octadecenoate (n-C18:1)  (cytosol)
   Genes: WP_092101650.1

72. Fatty-acid-CoA ligase (hexanoate transport via vectoral Co-A coupling) (FACOAL60t2pp)
   ATP [cytosol] + CoA [cytosol] + H+ [periplasm] + Hexanoate (n-C6:0) [periplasm] => AMP [cytosol] + H+ [cytosol] + Hexanoyl-CoA (n-C6:0CoA) [cytosol] + Diphosphate [cytosol]
   Genes: WP_092102673.1 or WP_092104958.1 or WP_092105082.1 or WP_092105201.1 or WP_092106268.1 or WP_092108460.1 or WP_092108510.1

73. Fatty-acid-CoA thioesterase (hexanoate) (FACOAE60)
   H2O + Hexanoyl-CoA (n-C6:0CoA) => CoA + H+ + Hexanoate (n-C6:0)  (cytosol)
   Genes: WP_092101650.1

74. Fatty-acid-CoA ligase (octanoate transport via vectoral Co-A coupling) (FACOAL80t2pp)
   ATP [cytosol] + CoA [cytosol] + H+ [periplasm] + Octanoate (n-C8:0) [periplasm] => AMP [cytosol] + H+ [cytosol] + Octanoyl-CoA (n-C8:0CoA) [cytosol] + Diphosphate [cytosol]
   Genes: WP_092102673.1 or WP_092104958.1 or WP_092105082.1 or WP_092105201.1 or WP_092106268.1 or WP_092108460.1 or WP_092108510.1

75. Fatty-acid-CoA thioesterase (octanoate) (FACOAE80)
   H2O + Octanoyl-CoA (n-C8:0CoA) => CoA + H+ + Octanoate (n-C8:0)  (cytosol)
   Genes: WP_092101650.1

76. Glucosamine-1-phosphate N-acetyltransferase (G1PACT), EC 2.3.1.157
   Acetyl-CoA + D-Glucosamine 1-phosphate => N-Acetyl-D-glucosamine 1-phosphate + CoA + H+  (cytosol)
   Genes: WP_092102824.1

77. UDP-N-acetylglucosamine diphosphorylase (UAGDP), EC 2.7.7.23
   N-Acetyl-D-glucosamine 1-phosphate + H+ + UTP => Diphosphate + UDP-N-acetyl-D-glucosamine  (cytosol)
   Genes: WP_092102824.1

78. UDP-N-acetylglucosamine 1-carboxyvinyltransferase (UAGCVT), EC 2.5.1.7
   Phosphoenolpyruvate + UDP-N-acetyl-D-glucosamine => Phosphate + UDP-N-acetyl-3-O-(1-carboxyvinyl)-D-glucosamine  (cytosol)
   Genes: WP_092101679.1 or WP_092107176.1

79. UDP-N-acetylenolpyruvoylglucosamine reductase (UAPGR), EC 1.3.1.98
   H+ + NADPH + UDP-N-acetyl-3-O-(1-carboxyvinyl)-D-glucosamine => NADP+ + UDP-N-acetylmuramate  (cytosol)
   Genes: WP_092103087.1

80. UDP-N-acetylmuramoyl-L-alanine synthetase (UAMAS), EC 6.3.2.8
   L-Alanine + ATP + UDP-N-acetylmuramate => ADP + H+ + Phosphate + UDP-N-acetylmuramoyl-L-alanine  (cytosol)
   Genes: WP_092107653.1

81. UDP-N-acetylmuramoyl-L-alanyl-D-glutamate synthetase (UAMAGS), EC 6.3.2.9
   ATP + D-Glutamate + UDP-N-acetylmuramoyl-L-alanine => ADP + H+ + Phosphate + UDP-N-acetylmuramoyl-L-alanyl-D-glutamate  (cytosol)
   Genes: WP_092107648.1

82. UDP-N-acetylmuramoyl-L-alanyl-D-glutamyl-meso-2,6-diaminopimelate synthetase (UAAGDS), EC 6.3.2.13
   Meso-2,6-Diaminoheptanedioate + ATP + UDP-N-acetylmuramoyl-L-alanyl-D-glutamate => ADP + H+ + Phosphate + UDP-N-acetylmuramoyl-L-alanyl-D-gamma-glutamyl-meso-2,6-diaminopimelate  (cytosol)
   Genes: WP_092107642.1

83. UTP-glucose-1-phosphate uridylyltransferase (irreversible) (GALUi), EC 2.7.7.9
   D-Glucose 1-phosphate + H+ + UTP => Diphosphate + UDPglucose  (cytosol)
   Genes: WP_092106232.1

84. UDPglucose 6-dehydrogenase (UDPGD), EC 1.1.1.22
   H2O + 2 NAD+ + UDPglucose => 3 H+ + 2 NADH + UDP-D-glucuronate  (cytosol)
   Genes: WP_092107996.1

85. Glutamine-fructose-6-phosphate transaminase (GF6PTA), EC 2.6.1.16
   D-Fructose 6-phosphate + L-Glutamine => D-Glucosamine 6-phosphate + L-Glutamate  (cytosol)
   Genes: WP_092103707.1 or WP_092106756.1

86. Phosphoglucosamine mutase (PGAMT), EC 5.4.2.10
   D-Glucosamine 1-phosphate <=> D-Glucosamine 6-phosphate  (cytosol)
   Genes: WP_092104226.1

87. Glutamate racemase (GLUR), EC 5.1.1.3
   D-Glutamate <=> L-Glutamate  (cytosol)
   Genes: WP_092104492.1

88. Myo-inositol 1-phosphatase (MI1PP), EC 3.1.3.25
   H2O + 1D-myo-Inositol 1-phosphate => Myo-Inositol + Phosphate  (cytosol)
   Genes: WP_092104420.1

89. Phosphlipase A (phosphatidylethanolamine) (PLIPA2)
   H2O + 0.02 Phosphatidylethanolamine (ecoli) => H+ + 0.36 Hexadecanoate (n-C16:0) + 0.07 Hexadecenoate (n-C16:1) + 0.5 Octadecenoate (n-C18:1) + 0.02 Tetradecanoate (n-C14:0) + 0.05 Tetradecenoate (n-C14:1) + 0.02 Acyl-glycerophosphoethanolamine (E.coli)  (cytosol)

90. Lysophospholipase L (acyl-glycerophosphoethanolamine) (LPLIPA2)
   H2O + 0.02 Acyl-glycerophosphoethanolamine (E.coli) => Sn-Glycero-3-phosphoethanolamine + H+ + 0.36 Hexadecanoate (n-C16:0) + 0.07 Hexadecenoate (n-C16:1) + 0.5 Octadecenoate (n-C18:1) + 0.02 Tetradecanoate (n-C14:0) + 0.05 Tetradecenoate (n-C14:1)  (cytosol)

91. Undecaprenyl-diphosphatase (UDCPDP)
   H2O + Undecaprenyl diphosphate => H+ + Phosphate + Undecaprenyl phosphate  (cytosol)
   Genes: WP_092108281.1

92. GDP-mannose phyrophosphatase (GDPMNP), EC 3.6.1.21
   GDP-D-mannose + H2O => GMP + 2 H+ + D-Mannose 1-phosphate  (cytosol)

93. Mannose-1-phosphate guanylyltransferase (GDP) (MAN1PT2), EC 2.7.7.22
   GDP + H+ + D-Mannose 1-phosphate => GDP-D-mannose + Phosphate  (cytosol)
   Genes: WP_092106928.1

Genes: WP_092102668.1, WP_092104794.1, WP_092105080.1, WP_092107591.1, WP_092108801.1, WP_092108492.1, WP_092107992.1, WP_092107184.1, WP_092105517.1, WP_092101650.1, WP_092102673.1, WP_092104958.1, WP_092105082.1, WP_092105201.1, WP_092106268.1, WP_092108460.1, WP_092108510.1, WP_092102824.1, WP_092106232.1, WP_092103707.1, WP_092106756.1, WP_092104492.1, WP_092106928.1, WP_092104420.1, WP_092107646.1, WP_092104226.1, WP_092107642.1, WP_092101679.1, WP_092107176.1, WP_092107652.1, WP_092107648.1, WP_092107653.1, WP_092103087.1, WP_092108281.1, WP_092107996.1, WP_092107644.1